A KEGG organism pathway
Organism: Osmerus eperlanus (European smelt) (Eukaryotes > Animals > Fishes > other Teleostei)
Projected from a reference pathway through KEGG orthologs, so not all of it need apply to this organism.

[Reactions]
Ammonia => Carbamoyl phosphate. 2 ATP + Ammonia + CO2 + H2O <=> 2 ADP + Orthophosphate + Carbamoyl phosphate (R00149, EC 6.3.4.16). Catalysed by carbamoyl-phosphate synthase (ammonia): cps1 (134016986).
L-Glutamate <=> Ammonia. L-Glutamate + NAD+ + H2O <=> 2-Oxoglutarate + Ammonia + NADH + H+ (R00243, EC 1.4.1.3). Catalysed by glutamate dehydrogenase (NAD(P)+): glud1a (134022239), glud1b (134030795).
L-Glutamate <=> Ammonia. L-Glutamate + NADP+ + H2O <=> 2-Oxoglutarate + Ammonia + NADPH + H+ (R00248, EC 1.4.1.3). Catalysed by glutamate dehydrogenase (NAD(P)+): glud1a, glud1b.
CO2 => HCO3-. HCO3- + H+ <=> CO2 + H2O (R10092, EC 4.2.1.1). Catalysed by carbonic anhydrase: ca6 (134019223), 134019239, ca5a (134021226), ca12 (134021476), ca14 (134023676), ca7 (134028373), car15 (134033739), ca8 (134036372), ca9 (134038942); carbonic anhydrase 2: 134034692, cahz (134036397); carbonic anhydrase 4: ca4b (134029102), ca15b (134031604), ca4a (134039815), ca4c (134040046).

This pathway is Nitrogen metabolism - Osmerus eperlanus (European smelt).
KEGG pathway oep00910
Class: Metabolism > Energy metabolism
